# RNA processing > organelle machinery > post-transcriptional gene expression regulation > plastidial mRNA processing factor (CRP1)

Organism: Daucus carota
Source: MapMan bin assignment (PLAZA 5.0)

Genes assigned to this bin (1):
- DCAR_013913

Identifier: 16.11.5.2
Parent bin: RNA processing > organelle machinery > post-transcriptional gene expression regulation
